A KEGG organism pathway
Organism: Gimesia algae (Prokaryotes > Bacteria > Planctomycetota > Gimesia)
Genes are placed on KEGG's reference pathway by orthology. The organism may not use every step.
Only part of this genome's gene assignments is listed here.

## Reactions
* L-Glutamate => gamma-L-Glutamyl-L-cysteine. ATP + L-Glutamate + L-Cysteine <=> ADP + Orthophosphate + gamma-L-Glutamyl-L-cysteine (R00894, EC 6.3.2.2). Catalysed by glutamate---cysteine ligase / carboxylate-amine ligase: ybdK (Pan161_27380).
* 5-Oxoproline => L-Glutamate. ATP + 5-Oxoproline + 2 H2O <=> ADP + Orthophosphate + L-Glutamate (R00251, EC 3.5.2.9). Catalysed by 5-oxoprolinase (ATP-hydrolysing): apc3 (Pan161_22950).
* NADPH + Glutathione disulfide => NADP+ + Glutathione. 2 Glutathione + NADP+ <=> Glutathione disulfide + NADPH + H+ (R00115, EC 1.8.1.7). Catalysed by glutathione reductase (NADPH): lpd_1 (Pan161_41930).
* Glutathione => Cys-Gly + L-Glutamate. Glutathione + H2O <=> Cys-Gly + L-Glutamate (R00494, EC 3.4.19.13). Catalysed by gamma-glutamyltranspeptidase / glutathione hydrolase: ggt (Pan161_61310).
* Cys-Gly => Glycine + L-Cysteine. Cys-Gly + H2O <=> L-Cysteine + Glycine (R00899, EC 3.4.11.1). Catalysed by leucyl aminopeptidase: pepA (Pan161_37270).
* Glutathione + L-Amino acid => (5-L-Glutamyl)-L-amino acid + Cys-Gly. Glutathione + L-Amino acid <=> Cys-Gly + (5-L-Glutamyl)-L-amino acid (R01262, EC 2.3.2.2). Catalysed by gamma-glutamyltranspeptidase / glutathione hydrolase: ggt.
* R-S-Glutathione => R-S-Cysteinylglycine + L-Glutamate. R-S-Glutathione + H2O <=> R-S-Cysteinylglycine + L-Glutamate (R03916, EC 2.3.2.2). Catalysed by gamma-glutamyltranspeptidase / glutathione hydrolase: ggt.
* R-S-Cysteinylglycine => S-Substituted L-cysteine + Glycine. R-S-Cysteinylglycine + H2O <=> S-Substituted L-cysteine + Glycine (R04951, EC 3.4.11.1). Catalysed by leucyl aminopeptidase: pepA.
* NADP+ => NADPH. 6-Phospho-D-gluconate + NADP+ <=> D-Ribulose 5-phosphate + CO2 + NADPH + H+ (R01528, EC 1.1.1.44). Catalysed by 6-phosphogluconate dehydrogenase: gndA (Pan161_11730).
* NADP+ => NADPH. beta-D-Glucose 6-phosphate + NADP+ <=> D-Glucono-1,5-lactone 6-phosphate + NADPH + H+ (R02736, EC 1.1.1.363, 1.1.1.49). Catalysed by glucose-6-phosphate 1-dehydrogenase: zwf (Pan161_52310).

This pathway is Glutathione metabolism - Gimesia algae.
KEGG pathway gax00480
Class: Metabolism > Metabolism of other amino acids
